A KEGG organism pathway
Organism: Cryptococcus depauperatus (Eukaryotes > Fungi > Basidiomycetes > Tremellomycetes)
Derived from the reference map by orthology, which does not show that the pathway is active here.

[Genes]
L203_101714 (91085927): flap endonuclease-1 [K04799; EC 3.1.-.-]
L203_104469 (91088679): DNA ligase 4 [K10777; EC 6.5.1.1]
L203_102199 (91086411): double-strand break repair protein MRE11 [K10865]
L203_101576 (91085789): DNA repair protein RAD50 [K10866; EC 3.6.-.-]
L203_101633 (91085846): ATP-dependent DNA helicase 2 subunit 1 [K10884]
L203_100353 (91084569): ATP-dependent DNA helicase 2 subunit 2 [K10885]

Name of this pathway: Non-homologous end-joining - Cryptococcus depauperatus
KEGG pathway cdep03450
Class: Genetic Information Processing > Replication and repair
